Multi-process regulation > Programmed Cell Death (PCD) system > regulatory protein (CAD1)
Oryza sativa Japonica Group, MapMan bin assignment (MapMan store resource 541)

Identifier: 27.2.9
Parent bin: Multi-process regulation > Programmed Cell Death (PCD) system

Genes assigned to this bin (1):
- LOC4325552 (MACPF domain-containing protein CAD1)
